A KEGG organism pathway
Organism: Pseudomonas oryzihabitans PRS08-11306 (Prokaryotes > Bacteria > other Gammaproteobacteria > Pseudomonas)
The steps and any description are KEGG's general ones. This genome's genes are matched to them by orthology.

[Reaction sequence 1]
Step 1: beta-D-Glucose 6-phosphate => D-Glucono-1,5-lactone 6-phosphate. beta-D-Glucose 6-phosphate + NADP+ <=> D-Glucono-1,5-lactone 6-phosphate + NADPH + H+ (R02736, EC 1.1.1.363, 1.1.1.49). Catalysed by glucose-6-phosphate 1-dehydrogenase: BJP27_02815, BJP27_06585. Alternatively: beta-D-Glucose 6-phosphate + NAD+ <=> D-Glucono-1,5-lactone 6-phosphate + NADH + H+ (R10907, EC 1.1.1.363). Catalysed by glucose-6-phosphate 1-dehydrogenase: BJP27_02815, BJP27_06585.
Step 2: D-Glucono-1,5-lactone 6-phosphate => 6-Phospho-D-gluconate. D-Glucono-1,5-lactone 6-phosphate + H2O <=> 6-Phospho-D-gluconate (R02035, EC 3.1.1.31). Catalysed by 6-phosphogluconolactonase: BJP27_02810; 6-phosphogluconolactonase: BJP27_14100.
Step 3: 6-Phospho-D-gluconate => D-Ribulose 5-phosphate. 6-Phospho-D-gluconate + NADP+ <=> D-Ribulose 5-phosphate + CO2 + NADPH + H+ (R01528, EC 1.1.1.44). Catalysed by 6-phosphogluconate dehydrogenase: BJP27_06590. Alternatively: 6-Phospho-D-gluconate + NAD+ <=> D-Ribulose 5-phosphate + CO2 + NADH + H+ (R10221, EC 1.1.1.343). Catalysed by 6-phosphogluconate dehydrogenase: BJP27_06590.
Step 4: D-Ribulose 5-phosphate <=> D-Xylulose 5-phosphate (R01529, EC 5.1.3.1). Catalysed by ribulose-phosphate 3-epimerase: BJP27_16195.
Step 5: From the product of step 3: D-Ribulose 5-phosphate <=> D-Ribose 5-phosphate. D-Ribose 5-phosphate <=> D-Ribulose 5-phosphate (R01056, EC 5.3.1.6). Catalysed by ribose 5-phosphate isomerase A: BJP27_10980.
Step 6: D-Ribose 5-phosphate + D-Xylulose 5-phosphate <=> Sedoheptulose 7-phosphate + D-Glyceraldehyde 3-phosphate. Sedoheptulose 7-phosphate + D-Glyceraldehyde 3-phosphate <=> D-Ribose 5-phosphate + D-Xylulose 5-phosphate (R01641, EC 2.2.1.1). Catalysed by transketolase: BJP27_01615, BJP27_01620, BJP27_06600, BJP27_12385, BJP27_13895, BJP27_13900.
Step 7: Sedoheptulose 7-phosphate + D-Glyceraldehyde 3-phosphate <=> D-Erythrose 4-phosphate + D-Fructose 6-phosphate (R08575, EC 2.2.1.2). Catalysed by transaldolase: BJP27_02420; transaldolase / glucose-6-phosphate isomerase: BJP27_06595.
Step 8: D-Erythrose 4-phosphate + D-Xylulose 5-phosphate <=> D-Fructose 6-phosphate + D-Glyceraldehyde 3-phosphate. D-Fructose 6-phosphate + D-Glyceraldehyde 3-phosphate <=> D-Erythrose 4-phosphate + D-Xylulose 5-phosphate (R01067, EC 2.2.1.1). Catalysed by transketolase: BJP27_01615, BJP27_01620, BJP27_06600, BJP27_12385, BJP27_13895, BJP27_13900.
Step 9: D-Fructose 6-phosphate <=> alpha-D-Glucose 6-phosphate. alpha-D-Glucose 6-phosphate <=> D-Fructose 6-phosphate (R13199, EC 5.3.1.9). Catalysed by glucose-6-phosphate isomerase: BJP27_16305; transaldolase / glucose-6-phosphate isomerase: BJP27_06595.
Step 10: alpha-D-Glucose 6-phosphate <=> beta-D-Glucose 6-phosphate (R02739, EC 5.3.1.9). Catalysed by glucose-6-phosphate isomerase: BJP27_16305; transaldolase / glucose-6-phosphate isomerase: BJP27_06595.

[Reaction sequence 2]
Step 1: beta-D-Glucose 6-phosphate => D-Glucono-1,5-lactone 6-phosphate. Reaction R02736 (BJP27_02815, BJP27_06585), as in step 1 of reaction sequence 1.
Step 2: D-Glucono-1,5-lactone 6-phosphate => 6-Phospho-D-gluconate. Reaction R02035 (BJP27_02810, BJP27_14100), as in step 2 of reaction sequence 1.
Step 3: 6-Phospho-D-gluconate => 2-Dehydro-3-deoxy-6-phospho-D-gluconate. 6-Phospho-D-gluconate <=> 2-Dehydro-3-deoxy-6-phospho-D-gluconate + H2O (R02036, EC 4.2.1.12). Catalysed by phosphogluconate dehydratase: BJP27_03750.
Step 4: 2-Dehydro-3-deoxy-6-phospho-D-gluconate <=> D-Glyceraldehyde 3-phosphate + Pyruvate (R05605, EC 4.1.2.14). Catalysed by 2-dehydro-3-deoxyphosphogluconate aldolase / (4S)-4-hydroxy-2-oxoglutarate aldolase: BJP27_02805.

[Further reactions]
D-Fructose 1,6-bisphosphate <=> D-Glyceraldehyde 3-phosphate. D-Fructose 1,6-bisphosphate <=> Glycerone phosphate + D-Glyceraldehyde 3-phosphate (R01068, EC 4.1.2.13). Catalysed by fructose-bisphosphate aldolase, class II: BJP27_12300.
D-Ribose 5-phosphate <=> 5-Phospho-alpha-D-ribose 1-diphosphate. ATP + D-Ribose 5-phosphate <=> AMP + 5-Phospho-alpha-D-ribose 1-diphosphate (R01049, EC 2.7.6.1). Catalysed by ribose-phosphate pyrophosphokinase: BJP27_17155.
6-Phospho-D-gluconate => 6-Phospho-2-dehydro-D-gluconate. 6-Phospho-D-gluconate + NAD+ <=> 6-Phospho-2-dehydro-D-gluconate + NADH + H+ (R02032, EC 1.1.1.43). Catalysed by phosphogluconate 2-dehydrogenase: BJP27_21050.
6-Phospho-D-gluconate => 6-Phospho-2-dehydro-D-gluconate. 6-Phospho-D-gluconate + NADP+ <=> 6-Phospho-2-dehydro-D-gluconate + NADPH + H+ (R02034, EC 1.1.1.43). Catalysed by phosphogluconate 2-dehydrogenase: BJP27_21050.
D-Fructose 1,6-bisphosphate => D-Fructose 6-phosphate. D-Fructose 1,6-bisphosphate + H2O <=> D-Fructose 6-phosphate + Orthophosphate (R00762, EC 3.1.3.11). Catalysed by fructose-1,6-bisphosphatase I: BJP27_08665.
alpha-D-Glucose 6-phosphate <=> beta-D-Fructose 6-phosphate (R02740, EC 5.3.1.9). Catalysed by glucose-6-phosphate isomerase: BJP27_16305; transaldolase / glucose-6-phosphate isomerase: BJP27_06595.
D-Gluconic acid => 6-Phospho-D-gluconate. ATP + D-Gluconic acid <=> ADP + 6-Phospho-D-gluconate (R01737, EC 2.7.1.12). Catalysed by gluconokinase: BJP27_09805, BJP27_21375.
D-Gluconic acid <=> 2-Keto-D-gluconic acid. D-Gluconic acid + NADP+ <=> 2-Keto-D-gluconic acid + NADPH + H+ (R01739, EC 1.1.1.215). Catalysed by glyoxylate/hydroxypyruvate/2-ketogluconate reductase: BJP27_18275.
2-Keto-D-gluconic acid => 6-Phospho-2-dehydro-D-gluconate. ATP + 2-Keto-D-gluconic acid <=> ADP + 6-Phospho-2-dehydro-D-gluconate (R02658, EC 2.7.1.13). Catalysed by dehydrogluconokinase: BJP27_21060.
D-Gluconic acid => 2-Keto-D-gluconic acid. D-Gluconic acid + FAD <=> 2-Keto-D-gluconic acid + FADH2 (R01741, EC 1.1.99.3). Catalysed by gluconate 2-dehydrogenase alpha chain: BJP27_15390; gluconate 2-dehydrogenase gamma chain: BJP27_15395, BJP27_22985.
D-Glucono-1,5-lactone => D-Gluconic acid. D-Glucono-1,5-lactone + H2O <=> D-Gluconic acid (R01519, EC 3.1.1.17). Catalysed by gluconolactonase: BJP27_01070, BJP27_13250, BJP27_22660.
D-Ribose <=> D-Ribose 5-phosphate. ATP + D-Ribose <=> ADP + D-Ribose 5-phosphate (R01051, EC 2.7.1.15). Catalysed by ribokinase: BJP27_00745, BJP27_02735, BJP27_03090.
alpha-D-Ribose 1-phosphate <=> D-Ribose 5-phosphate (R01057, EC 5.4.2.2). Catalysed by phosphoglucomutase: BJP27_19985; phosphomannomutase / phosphoglucomutase: BJP27_14690.
beta-D-Glucose <=> D-Glucono-1,5-lactone. beta-D-Glucose + NAD+ <=> D-Glucono-1,5-lactone + NADH + H+ (R01520, EC 1.1.1.47). Catalysed by glucose 1-dehydrogenase: BJP27_19450.
beta-D-Glucose <=> D-Glucono-1,5-lactone. beta-D-Glucose + NADP+ <=> D-Glucono-1,5-lactone + NADPH + H+ (R01521, EC 1.1.1.47). Catalysed by glucose 1-dehydrogenase: BJP27_19450.
2-Amino-2-deoxy-D-gluconate => 2-Dehydro-3-deoxy-D-gluconate. 2-Amino-2-deoxy-D-gluconate <=> 2-Dehydro-3-deoxy-D-gluconate + Ammonia (R01544, EC 4.3.1.9). Catalysed by glucosaminate ammonia-lyase: BJP27_17955.
2-Deoxy-D-ribose 5-phosphate <=> D-Glyceraldehyde 3-phosphate. 2-Deoxy-D-ribose 5-phosphate <=> D-Glyceraldehyde 3-phosphate + Acetaldehyde (R01066, EC 4.1.2.4). Catalysed by deoxyribose-phosphate aldolase: BJP27_11345.
Deoxyribose <=> 2-Deoxy-D-ribose 5-phosphate. 2-Deoxy-D-ribose 5-phosphate + ADP <=> Deoxyribose + ATP (R02750, EC 2.7.1.15). Catalysed by ribokinase: BJP27_00745, BJP27_02735, BJP27_03090.
D-Glucose => D-Glucono-1,5-lactone. D-Glucose + Ubiquinone <=> D-Glucono-1,5-lactone + Ubiquinol (R06620, EC 1.1.5.2). Catalysed by quinoprotein glucose dehydrogenase: BJP27_11115.

The pathway described above: Pentose phosphate pathway - Pseudomonas oryzihabitans PRS08-11306
KEGG pathway ppsl00030
Class: Metabolism > Carbohydrate metabolism

[Modules complete in this genome]
Pentose phosphate pathway (Pentose phosphate cycle) (M00004)
PRPP biosynthesis, ribose-5P => PRPP (M00005)
Pentose phosphate pathway, oxidative phase, glucose-6P => ribulose-5P (M00006)
Pentose phosphate pathway, non-oxidative phase, fructose-6P => ribose-5P (M00007)
Entner-Doudoroff pathway, glucose-6P => glyceraldehyde-3P + pyruvate (M00008)
